Organism: Lupinus albus
Source: MapMan bin assignment (PLAZA 5.0)

Genes assigned to this bin (2):
- Lalb_Chr14g0370831
- Lalb_Chr24g0397981

MapMan bin: Cytoskeleton organisation > actin and tubulin folding > CCT chaperonin folding complex > subunit delta (CCT4)
Identifier: 20.3.1.4
Parent bin: Cytoskeleton organisation > actin and tubulin folding > CCT chaperonin folding complex
